MapMan bin: Photosynthesis > photophosphorylation > photosystem I > LHC-I complex > component LHCa1
Species: Amborella trichopoda
Database: MapMan bin assignment (PLAZA 5.0)
Identifier: 1.1.4.1.1
Parent bin: Photosynthesis > photophosphorylation > photosystem I > LHC-I complex

Genes assigned to this bin (1):
- ATR0115G020
